Pathway: Terpenoid backbone biosynthesis - Streptomyces chengbuensis
KEGG pathway sche00900
Organism: Streptomyces chengbuensis (Prokaryotes > Bacteria > Actinomycetota > Streptomyces)
Derived from the reference map by orthology, which does not show that the pathway is active here.
Class: Metabolism > Metabolism of terpenoids and polyketides

[C5 isoprenoid biosynthesis, non-mevalonate pathway (module M00096, complete in this genome)]
(1) D-Glyceraldehyde 3-phosphate + Pyruvate <=> 1-Deoxy-D-xylulose 5-phosphate. Pyruvate + D-Glyceraldehyde 3-phosphate <=> 1-Deoxy-D-xylulose 5-phosphate + CO2 (R05636, EC 2.2.1.7). Catalysed by 1-deoxy-D-xylulose-5-phosphate synthase: dxs (QRN89_26765), dxs (QRN89_31190).
(2) 1-Deoxy-D-xylulose 5-phosphate => 2-C-Methyl-D-erythritol 4-phosphate. 2-C-Methyl-D-erythritol 4-phosphate + NADP+ <=> 1-Deoxy-D-xylulose 5-phosphate + NADPH + H+ (R05688, EC 1.1.1.267). Catalysed by 1-deoxy-D-xylulose-5-phosphate reductoisomerase: dxr (QRN89_25410).
(3) 2-C-Methyl-D-erythritol 4-phosphate => 4-(Cytidine 5'-diphospho)-2-C-methyl-D-erythritol. 2-C-Methyl-D-erythritol 4-phosphate + CTP <=> 4-(Cytidine 5'-diphospho)-2-C-methyl-D-erythritol + Diphosphate (R05633, EC 2.7.7.60). Catalysed by 2-C-methyl-D-erythritol 4-phosphate cytidylyltransferase: ispD (QRN89_16080).
(4) 4-(Cytidine 5'-diphospho)-2-C-methyl-D-erythritol => 2-Phospho-4-(cytidine 5'-diphospho)-2-C-methyl-D-erythritol. 4-(Cytidine 5'-diphospho)-2-C-methyl-D-erythritol + ATP <=> 2-Phospho-4-(cytidine 5'-diphospho)-2-C-methyl-D-erythritol + ADP (R05634, EC 2.7.1.148). Catalysed by 4-diphosphocytidyl-2-C-methyl-D-erythritol kinase: QRN89_14315.
(5) 2-Phospho-4-(cytidine 5'-diphospho)-2-C-methyl-D-erythritol => 2-C-Methyl-D-erythritol 2,4-cyclodiphosphate. 2-Phospho-4-(cytidine 5'-diphospho)-2-C-methyl-D-erythritol <=> 2-C-Methyl-D-erythritol 2,4-cyclodiphosphate + CMP (R05637, EC 4.6.1.12). Catalysed by 2-C-methyl-D-erythritol 2,4-cyclodiphosphate synthase: ispF (QRN89_16075).
(6) 2-C-Methyl-D-erythritol 2,4-cyclodiphosphate => 1-Hydroxy-2-methyl-2-butenyl 4-diphosphate. 2-C-Methyl-D-erythritol 2,4-cyclodiphosphate + 2 Reduced ferredoxin <=> 1-Hydroxy-2-methyl-2-butenyl 4-diphosphate + H2O + 2 Oxidized ferredoxin (R08689, EC 1.17.7.1). Catalysed by (E)-4-hydroxy-3-methylbut-2-enyl-diphosphate synthase: ispG (QRN89_25420). Alternatively: 1-Hydroxy-2-methyl-2-butenyl 4-diphosphate + H2O + Oxidized flavodoxin <=> 2-C-Methyl-D-erythritol 2,4-cyclodiphosphate + Reduced flavodoxin (R10859, EC 1.17.7.3). Catalysed by (E)-4-hydroxy-3-methylbut-2-enyl-diphosphate synthase: ispG.
(7) 1-Hydroxy-2-methyl-2-butenyl 4-diphosphate => Isopentenyl diphosphate. 1-Hydroxy-2-methyl-2-butenyl 4-diphosphate + 2 Reduced ferredoxin + 2 H+ <=> Isopentenyl diphosphate + 2 Oxidized ferredoxin + H2O (R05884, EC 1.17.7.4). Catalysed by 4-hydroxy-3-methylbut-2-en-1-yl diphosphate reductase: QRN89_22350.
(8) Isopentenyl diphosphate <=> Dimethylallyl diphosphate (R01123, EC 5.3.3.2). Catalysed by isopentenyl-diphosphate Delta-isomerase: idi (QRN89_31100).

[C10-C20 isoprenoid biosynthesis, bacteria (module M00364, complete in this genome)]
(1) Dimethylallyl diphosphate + Isopentenyl diphosphate => Geranyl diphosphate. Dimethylallyl diphosphate + Isopentenyl diphosphate <=> Diphosphate + Geranyl diphosphate (R01658, EC 2.5.1.1). Catalysed by geranylgeranyl diphosphate synthase, type I: QRN89_01550, QRN89_23160, QRN89_27670, QRN89_31170.
(2) Geranyl diphosphate + Isopentenyl diphosphate => trans,trans-Farnesyl diphosphate. Geranyl diphosphate + Isopentenyl diphosphate <=> Diphosphate + trans,trans-Farnesyl diphosphate (R02003, EC 2.5.1.10). Catalysed by geranylgeranyl diphosphate synthase, type I: QRN89_01550, QRN89_23160, QRN89_27670, QRN89_31170.
(3) trans,trans-Farnesyl diphosphate + Isopentenyl diphosphate => Geranylgeranyl diphosphate. trans,trans-Farnesyl diphosphate + Isopentenyl diphosphate <=> Diphosphate + Geranylgeranyl diphosphate (R02061, EC 2.5.1.29). Catalysed by geranylgeranyl diphosphate synthase, type I: QRN89_01550, QRN89_23160, QRN89_27670, QRN89_31170.

[Further reactions]
- Acetyl-CoA <=> Acetoacetyl-CoA. 2 Acetyl-CoA <=> CoA + Acetoacetyl-CoA (R00238, EC 2.3.1.9). Catalysed by acetyl-CoA C-acetyltransferase: QRN89_02260, QRN89_13985, QRN89_24035, QRN89_30965.
- trans-Anhydromevalonate 5-phosphate => Isopentenyl phosphate. trans-Anhydromevalonate 5-phosphate <=> Isopentenyl phosphate + CO2 (R12895, EC 4.1.1.126). Catalysed by flavin prenyltransferase: QRN89_20125.
- Geranyl diphosphate + Isopentenyl diphosphate => 2-cis,6-trans-Farnesyl diphosphate. Geranyl diphosphate + Isopentenyl diphosphate <=> 2-cis,6-trans-Farnesyl diphosphate + Diphosphate (R08528, EC 2.5.1.68). Catalysed by short-chain Z-isoprenyl diphosphate synthase: QRN89_22230.
- 1-Hydroxy-2-methyl-2-butenyl 4-diphosphate => Dimethylallyl diphosphate. Dimethylallyl diphosphate + 2 Oxidized ferredoxin + H2O <=> 1-Hydroxy-2-methyl-2-butenyl 4-diphosphate + 2 Reduced ferredoxin + 2 H+ (R08210, EC 1.17.7.4). Catalysed by 4-hydroxy-3-methylbut-2-en-1-yl diphosphate reductase: QRN89_22350.
- trans,trans-Farnesyl diphosphate => di-trans,poly-cis-Undecaprenyl diphosphate. trans,trans-Farnesyl diphosphate + 8 Isopentenyl diphosphate <=> di-trans,poly-cis-Undecaprenyl diphosphate + 8 Diphosphate (R06447, EC 2.5.1.31). Catalysed by undecaprenyl diphosphate synthase: QRN89_11240.

[Modules complete in this genome]
- C10-C20 isoprenoid biosynthesis, bacteria (M00364)
- C10-C20 isoprenoid biosynthesis, archaea (M00365)
- C5 isoprenoid biosynthesis, non-mevalonate pathway (M00096)
